L-lysine degradation via saccharopine pathway in Marinobacter subterrani

Class: Amino-acid degradation. Proteins placed by automatic annotation (unreviewed entries).

Sub-pathway: glutaryl-CoA from L-lysine
Step 6 of 6: dihydrolipoyllysine-residue succinyltransferase (EC 2.3.1.61). Genes: Msub_10415 (A0A0J7J6U2)
  N(6)-[(R)-dihydrolipoyl]-L-lysyl-[protein] + succinyl-CoA = N(6)-[(R)-S(8)-succinyldihydrolipoyl]-L-lysyl-[protein] + CoA [RHEA:15213]
